Pathway: Thiamine metabolism - Sporomusa rhizae
KEGG pathway srha00730
Organism: Sporomusa rhizae (Prokaryotes > Bacteria > other Bacillota > Sporomusa)
Projected from a reference pathway through KEGG orthologs, so not all of it need apply to this organism.
Only part of this genome's gene assignments is listed here.
Class: Metabolism > Metabolism of cofactors and vitamins

[Reactions]
  L-Tyrosine => Iminoglycine. L-Tyrosine + S-Adenosyl-L-methionine + Reduced acceptor <=> Iminoglycine + 4-Cresol + 5'-Deoxyadenosine + L-Methionine + Acceptor (R10246, EC 4.1.99.19). Catalysed by 2-iminoacetate synthase: mqnC_1 (SRRS_09310).
